One subsystem of EMBL GEMs Pedobacter suwonensis DSM 18130, a genome-scale metabolic model of Pedobacter suwonensis DSM 18130: 30 reactions and 12 genes.
The model file names no subsystems; reactions are grouped by the subsystem or pathway that their identifiers have in BiGG, VMH, KEGG or MetaCyc, so a group may be only a fragment of its pathway.

reaction | equation | compartment | EC | gene rule | PMID
Calcium / sodium antiporter (1:1) | Calcium [cytosol] + Sodium [periplasm] ⇌ Sodium [cytosol] + Calcium [periplasm] | several | - | - | -
Chloride transport out via proton antiport (2:1) (periplasm) | H+ [cytosol] + 2 Chloride [periplasm] → 2 Chloride [cytosol] + H+ [periplasm] | several | - | WP_090987268.1 | -
Cobalt (Co+2) ABC transporter (periplasm) | ATP [cytosol] + Co2+ [cytosol] + H2O [cytosol] → ADP [cytosol] + H+ [cytosol] + Phosphate [cytosol] + Co2+ [periplasm] | several | - | WP_090985935.1 | -
Cobalt (Co+2) transport out via proton antiport (periplasm) | Co2+ [cytosol] + H+ [periplasm] → H+ [cytosol] + Co2+ [periplasm] | several | - | WP_090987335.1 | -
Cuprous Oxidase (Cu+1) | 4 Cu+ + 4 H+ + O2 → 4 Cu2+ + 2 H2O | periplasm | 1.16.3 | WP_090985937.1 | -
Copper transport in via permease (no H+) | Cu2+ [periplasm] → Cu2+ [cytosol] | several | - | - | -
Copper (Cu+2) ABC transporter (periplasm) | ATP [cytosol] + Cu2+ [cytosol] + H2O [cytosol] → ADP [cytosol] + H+ [cytosol] + Phosphate [cytosol] + Cu2+ [periplasm] | several | 3.6.3.4 | WP_090985884.1 | -
Fe-enterobactin transport via ABC system (periplasm) | ATP [cytosol] + H2O [cytosol] + Fe-enterobactin [periplasm] → ADP [cytosol] + Fe-enterobactin [cytosol] + H+ [cytosol] + Phosphate [cytosol] | several | 3.6.3.34 | - | -
Fe-enterobactin reduction (Fe(III)-unloading) | FADH2 + 2 Fe-enterobactin → 2 Enterochelin + FAD + 2 Fe2+ + 2 H+ | cytosol | - | - | -
Iron (Fe+2) transport out via proton antiport (periplasm) | Fe2+ [cytosol] + H+ [periplasm] → H+ [cytosol] + Fe2+ [periplasm] | several | - | WP_090987335.1 | -
Iron (II) transport via ABC system (periplasm) | ATP [cytosol] + H2O [cytosol] + Fe2+ [periplasm] → ADP [cytosol] + Fe2+ [cytosol] + H+ [cytosol] + Phosphate [cytosol] | several | - | WP_090984460.1 | -
Ferroxidase | 4 Fe2+ + 4 H+ + O2 → 4 Fe3+ + 2 H2O | periplasm | 1.16.3.1 | WP_090985937.1 | -
Enterochelin transport (secretion periplasm) | Enterochelin [periplasm] + H+ [periplasm] → H+ [cytosol] + Enterochelin [extracellular space] | several | - | - | -
Magnesium (Mg+2) ABC transporter (ubtake, periplasm) | ATP [cytosol] + H2O [cytosol] + Magnesium [periplasm] → ADP [cytosol] + H+ [cytosol] + Magnesium [cytosol] + Phosphate [cytosol] | several | 3.6.3.2 | DV942_RS12560 or mgtE | -
Manganese (Mn+2) transport out via proton antiport (periplasm) | Mn2+ [cytosol] + H+ [periplasm] → H+ [cytosol] + Mn2+ [periplasm] | several | - | WP_090987335.1 | -
Ammonia reversible transport (periplasm) | Ammonium [periplasm] ⇌ Ammonium [cytosol] | several | - | none (spontaneous) | -
O2 transport via diffusion (periplasm) | O2 [periplasm] ⇌ O2 [cytosol] | several | - | none (spontaneous) | -
Phosphate reversible transport via symport (periplasm) | H+ [periplasm] + Phosphate [periplasm] ⇌ H+ [cytosol] + Phosphate [cytosol] | several | - | DV942_RS12640 | -
Salmochelin S4 Fe III transport via ABC system periplasm | ATP [cytosol] + H2O [cytosol] + Salmochelin-S4-Fe-III [periplasm] → ADP [cytosol] + H+ [cytosol] + Phosphate [cytosol] + Salmochelin-S4-Fe-III [cytosol] | several | - | - | -
Salmochelin S4 Fe III reduction Fe III unloading | FADH2 + 2 Salmochelin-S4-Fe-III → FAD + 2 Fe2+ + 2 H+ + 2 Salmochelin-S4 | cytosol | - | - | -
Salmochelin S4 transport secretion periplasm | H+ [periplasm] + Salmochelin-S4 [periplasm] → H+ [cytosol] + Salmochelin-S4 [extracellular space] | several | - | - | -
Sulfate transport in via proton symport (periplasm to cytoplasm) | H+ [periplasm] + Sulfate [periplasm] → H+ [cytosol] + Sulfate [cytosol] | several | - | - | -
Zinc (Zn+2) ABC transporter, efflux (periplasm) | ATP [cytosol] + H2O [cytosol] + Zinc [cytosol] → ADP [cytosol] + H+ [cytosol] + Phosphate [cytosol] + Zinc [periplasm] | several | 3.6.3.5 | WP_090985188.1 | -
Zinc (Zn+2) transport out via proton antiport (periplasm) | Zinc [cytosol] + H+ [periplasm] → H+ [cytosol] + Zinc [periplasm] | several | - | WP_090987335.1 | -
Cadmium (Cd+2) transport out via proton antiport (periplasm) | Cadmium [cytosol] + H+ [periplasm] → H+ [cytosol] + Cadmium [periplasm] | several | - | WP_090987335.1 | -
Cadmium (+2) transport in via permease (no H+) | Cadmium [periplasm] → Cadmium [cytosol] | several | - | - | -
Potassium transport in via proton symport (periplasm) | H+ [periplasm] + Potassium [periplasm] → H+ [cytosol] + Potassium [cytosol] | several | - | WP_090986103.1 | -
Potassium transport out via proton antiport (periplasm) | Potassium [cytosol] + H+ [periplasm] → H+ [cytosol] + Potassium [periplasm] | several | - | WP_090981502.1 | -
Nickle (Ni+2) transport out via proton antiport (periplasm) | Nickel [cytosol] + H+ [periplasm] → H+ [cytosol] + Nickel [periplasm] | several | - | WP_090987335.1 | -
Nickel (+2) transport in via permease (no H+) | Nickel [periplasm] → Nickel [cytosol] | several | - | - | -

Genes: WP_090987335.1, WP_090987268.1, WP_090985935.1, WP_090985937.1, WP_090985884.1, WP_090984460.1, WP_090986103.1, WP_090981502.1, DV942_RS12560, mgtE, DV942_RS12640, WP_090985188.1

Subsystem: Inorganic Ion Transport and Metabolism